One subsystem of AGORA2 Bacillus thuringiensis HD571, a genome-scale metabolic model of Bacillus thuringiensis HD571, version 2.01: 71 reactions and 36 genes.

- N-Acetyl-beta-D-mannosaminyl-1,4-N-acetyl-D- glucosaminyldiphosphoundecaprenol + 45 CDPglycerol <-> 45 CMP + 45 H+ + Prenol-45n teichoic acid in the cytosol. CDP-glycerol polyglycerophosphate glycerophosphotransferase, no gene assigned. MetaNetX MNXR28650.
- 45 D-alanine + 45 ATP + Prenol-45n teichoic acid -> 45 AMP + 45 H2O + 45 Diphosphate + Prenol-45n teichoic acid-alanine substituted in the cytosol. D-alanine-polyphosphoribitol ligase, encoded by Bacillus_thuringiensis_HD571__.RAST.CDS.4507 and Bacillus_thuringiensis_HD571__.RAST.CDS.4508 and (Bacillus_thuringiensis_HD571__.RAST.CDS.504 or Bacillus_thuringiensis_HD571__.RAST.CDS.4505) and Bacillus_thuringiensis_HD571__.RAST.CDS.4506. MetaNetX MNXR28649.
- Peptidoglycan polymer (n-1 subunits) + Prenol-45n teichoic acid-alanine substituted <-> glycerol teichoic acid (n=45), linked, D-ala substituted + Undecaprenyl phosphate in the cytosol. Teichoic acid D-alanine substituted export, no gene assigned. MetaNetX MNXR28654.
- UDP-N-acetyl-alpha-D-glucosamine(2-) + Undecaprenyl phosphate -> UMP + Undecaprenyl diphospho N-acetyl-glucosamine in the cytosol. UDP-N-acetylglucosamine:undecaprenylphosphate N-acetylglucosamine -1-phosphate transferase (EC 2.7.8.33), encoded by Bacillus_thuringiensis_HD571__.RAST.CDS.2864. MetaNetX MNXR81467.
- H2O + 30 UDP-N-acetyl-D-galactosamine(2-) + 30 UDPglucose <-> minor teichoic acid (acetylgalactosamine glucose phosphate, n=30) + 30 UDP + 30 UMP in the cytosol. Minor teichoic acid synthesis (n=30), no gene assigned. MetaNetX MNXR84311.
- UDP-N-acetylmuramoyl-L-alanyl-gamma-D-glutamyl-L-lysyl-D-alanyl-D-alanine + Undecaprenyl phosphate -> Undecaprenyl-diphospho-N-acetylmuramoyl-L-alanyl-gamma-D-glutamyl-L-lysyl-D-alanyl-D-alanine + UMP in the cytosol. phospho-N-acetylmuramoyl-pentapeptide-transferase (gamma-glutamate) (EC 2.7.8.13), encoded by Bacillus_thuringiensis_HD571__.RAST.CDS.1578. MetaNetX MNXR55822.
- Undecaprenyl-diphospho-N-acetylmuramoyl-L-alanyl-gamma-D-glutamyl-L-lysyl-D-alanyl-D-alanine + UDP-N-acetyl-alpha-D-glucosamine(2-) -> H+ + Undecaprenyl-diphospho-N-acetylmuramoyl-(N-acetylglucosamine)-L-alanyl-gamma-D-glutamyl-L-lysyl-D-alanyl-D-alanine + UDP in the cytosol. UDP-N-acetylglucosamine-N-acetylmuramyl-(pentapeptide)pyrophosphoryl-undecaprenol N-acetylglucosamine transferase (EC 2.4.1.227), encoded by Bacillus_thuringiensis_HD571__.RAST.CDS.1920 or Bacillus_thuringiensis_HD571__.RAST.CDS.1575 or Bacillus_thuringiensis_HD571__.RAST.CDS.1408. MetaNetX MNXR55984.
- ATP + Ammonium + Undecaprenyl-diphospho-N-acetylmuramoyl-(N-acetylglucosamine)-L-alanyl-gamma-D-glutamyl-L-lysyl-D-alanyl-D-alanine -> ADP + H+ + phosphate + Undecaprenyl-diphospho-N-acetylmuramoyl-(N-acetylglucosamine)-L-alanyl-D-isoglutaminyl-L-lysyl-D-alanyl-D-alanine in the cytosol. glutamine synthetase (uaaGgla) (EC 6.3.1.2), encoded by Bacillus_thuringiensis_HD571__.RAST.CDS.1358. MetaNetX MNXR83020.
- Undecaprenyl phosphate + UDP-N-acetylmuramoyl-L-alanyl-D-glutamyl-meso-2,6-diaminopimeloyl-D-alanyl-D-alanine -> Undecaprenyl-diphospho-N-acetylmuramoyl-L-alanyl-D-glutamyl-meso-2,6-diaminopimeloyl-D-alanyl-D-alanine + UMP in the cytosol. phospho-N-acetylmuramoyl-pentapeptide-transferase (meso-2,6-diaminopimelate) (EC 2.7.8.13), encoded by Bacillus_thuringiensis_HD571__.RAST.CDS.1578. MetaNetX MNXR4101.
- UDP-N-acetyl-alpha-D-glucosamine(2-) + Undecaprenyl-diphospho-N-acetylmuramoyl-L-alanyl-D-glutamyl-meso-2,6-diaminopimeloyl-D-alanyl-D-alanine -> H+ + Undecaprenyl-diphospho-N-acetylmuramoyl-(N-acetylglucosamine)-L-ala-D-glu-meso-2,6-diaminopimeloyl-D-ala-D-ala + UDP in the cytosol. UDP-N-acetylglucosamine-N-acetylmuramyl-(pentapeptide)pyrophosphoryl-undecaprenol N-acetylglucosamine transferase (EC 2.4.1.227), encoded by Bacillus_thuringiensis_HD571__.RAST.CDS.1408 or Bacillus_thuringiensis_HD571__.RAST.CDS.1920 or Bacillus_thuringiensis_HD571__.RAST.CDS.1575. MetaNetX MNXR55985.
- ATP + Ammonium + Undecaprenyl-diphospho-N-acetylmuramoyl-(N-acetylglucosamine)-L-ala-D-glu-meso-2,6-diaminopimeloyl-D-ala-D-ala -> ADP + H+ + phosphate + Undecaprenyl-diphospho-N-acetylmuramoyl-(N-acetylglucosamine)-L-alanyl-D-glutaminyl-meso-2,6-diaminopimeloyl-D-alanyl-D-alanine in the cytosol. glutamine synthetase (uaagmda) (EC 6.3.1.2), encoded by Bacillus_thuringiensis_HD571__.RAST.CDS.1358. MetaNetX MNXR83021.
- Peptidoglycan polymer (n-1 subunits) + H+ + Undecaprenyl-diphospho-N-acetylmuramoyl-(N-acetylglucosamine)-L-ala-D-glu-meso-2,6-diaminopimeloyl-D-ala-D-ala -> Peptidoglycan polymer (n subunits) + CO2 + Undecaprenyl diphosphate in the cytosol. Peptidoglycan subunit synthesis, encoded by Bacillus_thuringiensis_HD571__.RAST.CDS.5418 or Bacillus_thuringiensis_HD571__.RAST.CDS.3055 or Bacillus_thuringiensis_HD571__.RAST.CDS.4685 or Bacillus_thuringiensis_HD571__.RAST.CDS.4184 or Bacillus_thuringiensis_HD571__.RAST.CDS.4590. MetaNetX MNXR67415.
- H2O + Undecaprenyl diphosphate -> H+ + phosphate + Undecaprenyl phosphate in the cytosol. undecaprenyl-diphosphatase (EC 3.6.1.27), encoded by Bacillus_thuringiensis_HD571__.RAST.CDS.3454 or Bacillus_thuringiensis_HD571__.RAST.CDS.3819 or Bacillus_thuringiensis_HD571__.RAST.CDS.4520 or Bacillus_thuringiensis_HD571__.RAST.CDS.368. MetaNetX MNXR55989.
- Peptidoglycan polymer (n-1 subunits) + Prenol-45n teichoic acid-glucose substituted <-> glycerol teichoic acid (n=45), linked, glucose substituted + Undecaprenyl phosphate in the cytosol. Teichoic acid glucose substituted export, no gene assigned. MetaNetX MNXR28653.
- Peptidoglycan polymer (n-1 subunits) + Prenol-45n teichoic acid <-> glycerol teichoic acid (n=45), linked, unsubstituted + Undecaprenyl phosphate in the cytosol. Teichoic acid unsubstituted export, no gene assigned. MetaNetX MNXR28652.
- Prenol-45n teichoic acid + 45 UDPglucose <-> 45 H+ + Prenol-45n teichoic acid-glucose substituted + 45 UDP in the cytosol. Polyglycerol-phosphate alpha-glucosyltransferase, encoded by Bacillus_thuringiensis_HD571__.RAST.CDS.3102. MetaNetX MNXR80491.
- Acetyl-CoA + D-Glucosamine 1-phosphate -> N-Acetyl-D-glucosamine 1-phosphate + CoA + H+ in the cytosol. glucosamine-1-phosphate N-acetyltransferase (EC 2.3.1.157), encoded by Bacillus_thuringiensis_HD571__.RAST.CDS.3214 and Bacillus_thuringiensis_HD571__.RAST.CDS.3214. MetaNetX MNXR2417.
- ATP + Ammonium + Undecaprenyl-diphospho-N-acetylmuramoyl-(N-acetylglucosamine)-L-alanyl-D-glutamyl-L-lysyl-D-alanyl-D-alanine -> ADP + H+ + phosphate + Undecaprenyl-diphospho-N-acetylmuramoyl-(N-acetylglucosamine)-L-alanyl-D-glutaminyl-L-lysyl-D-alanyl-D-alanine in the cytosol. glutamine synthetase (uaaAgld) (EC 6.3.1.2), encoded by Bacillus_thuringiensis_HD571__.RAST.CDS.1358. MetaNetX MNXR83019.
- Glycerol 3-phosphate + fa6coa,Iso-C16:0 CoA Isohexadecanoyl-CoA <-> 1-hexadecanoyl-sn-glycerol 3-phosphate + CoA in the cytosol. Hexadecanoyl(palmitoyl)-glycerol-3-phosphate O-acyltransferase, encoded by Bacillus_thuringiensis_HD571__.RAST.CDS.1515 and Bacillus_thuringiensis_HD571__.RAST.CDS.1261. MetaNetX MNXR80496.
- 1,2-Diisoheptadecanoyl-sn-glycerol + UDPglucose <-> H+ + Monoglucosyl-1,2 diisoheptadecanoylglycerol + UDP in the cytosol. isoheptadecanoyl-UDP-glucosyltransferase (monoglucosyl), encoded by Bacillus_thuringiensis_HD571__.RAST.CDS.3636. MetaNetX MNXR80528.
- Monoglucosyl-1,2 diisoheptadecanoylglycerol + UDPglucose <-> Diglucosyl-1,2 diisoheptadecanoylglycerol + H+ + UDP in the cytosol. isoheptadecanoyl-UDP-glucosyltransferase (diglucosyl), encoded by Bacillus_thuringiensis_HD571__.RAST.CDS.3636. MetaNetX MNXR80519.
- 1,2-Diisopentadecanoyl-sn-glycerol + UDPglucose <-> H+ + Monoglucosyl-1,2 diisopentadecanoylglycerol + UDP in the cytosol. isopentadecanoyl-UDP-glucosyltransferase (monoglucosyl), encoded by Bacillus_thuringiensis_HD571__.RAST.CDS.3636. MetaNetX MNXR80531.
- Monoglucosyl-1,2 diisopentadecanoylglycerol + UDPglucose <-> Diglucosyl-1,2 diisopentadecanoylglycerol + H+ + UDP in the cytosol. isopentadecanoyl-UDP-glucosyltransferase (diglucosyl), encoded by Bacillus_thuringiensis_HD571__.RAST.CDS.3636. MetaNetX MNXR80522.
- 1,2-Diisotetradecanoyl-sn-glycerol + UDPglucose <-> H+ + Monoglucosyl-1,2 diisotetradecanoylglycerol + UDP in the cytosol. isotetradecanoyl-UDP-glucosyltransferase (monoglucosyl), encoded by Bacillus_thuringiensis_HD571__.RAST.CDS.3636. MetaNetX MNXR80530.
- Monoglucosyl-1,2 diisotetradecanoylglycerol + UDPglucose <-> Diglucosyl-1,2 diisotetradecanoylglycerol + H+ + UDP in the cytosol. isotetradecanoyl-UDP-glucosyltransferase (diglucosyl), encoded by Bacillus_thuringiensis_HD571__.RAST.CDS.3636. MetaNetX MNXR80521.
- 1,2-Diisohexadecanoyl-sn-glycerol + UDPglucose <-> H+ + Monoglucosyl-1,2 diisohexadecanoylglycerol + UDP in the cytosol. isohexadecanoyl-UDP-glucosyltransferase (monoglucosyl), encoded by Bacillus_thuringiensis_HD571__.RAST.CDS.3636. MetaNetX MNXR80533.
- Monoglucosyl-1,2 diisohexadecanoylglycerol + UDPglucose <-> Diglucosyl-1,2 diisohexadecanoylglycerol + H+ + UDP in the cytosol. isohexadecanoyl-UDP-glucosyltransferase (diglucosyl), encoded by Bacillus_thuringiensis_HD571__.RAST.CDS.3636. MetaNetX MNXR80524.
- 1,2-Diacyl-sn-glycerol (ditetradecanoyl, n-C14:0) + UDPglucose <-> H+ + Monoglucosyl-1,2 dimyristoylglycerol + UDP in the cytosol. Myristoyl-UDP-glucosyltransferase monoglucosyl, encoded by Bacillus_thuringiensis_HD571__.RAST.CDS.3636. MetaNetX MNXR80526.
- Monoglucosyl-1,2 dimyristoylglycerol + UDPglucose <-> Diglucosyl-1,2 dimyristoylglycerol + H+ + UDP in the cytosol. Myristoyl-UDP-glucosyltransferase diglucosyl, encoded by Bacillus_thuringiensis_HD571__.RAST.CDS.3636. MetaNetX MNXR80517.
- D-Glucosamine 1-phosphate <-> D-Glucosamine 6-phosphate in the cytosol. phosphoglucosamine mutase (EC 5.4.2.10), encoded by Bacillus_thuringiensis_HD571__.RAST.CDS.3323. MetaNetX MNXR4183.
- 1,2-Diacyl-sn-glycerol (dihexadecanoyl, n-C16:0) + UDPglucose <-> H+ + Monoglucosyl-1,2 dipalmitoylglycerol + UDP in the cytosol. Palmitoyl-UDP-glucosyltransferase monoglucosyl, encoded by Bacillus_thuringiensis_HD571__.RAST.CDS.3636. MetaNetX MNXR80525.
- Monoglucosyl-1,2 dipalmitoylglycerol + UDPglucose <-> Diglucosyl-1,2 dipalmitoylglycerol + H+ + UDP in the cytosol. Palmitoyl-UDP-glucosyltransferase diglucosyl, encoded by Bacillus_thuringiensis_HD571__.RAST.CDS.3636. MetaNetX MNXR80516.
- Glycerol 3-phosphate + Stearoyl-CoA (n-C18:0CoA) -> 1-octadecanoyl-sn-glycerol 3-phosphate + CoA in the cytosol. Stearoyl-glycerol-3-phosphate O-acyltransferase, encoded by Bacillus_thuringiensis_HD571__.RAST.CDS.1515 and Bacillus_thuringiensis_HD571__.RAST.CDS.1261. MetaNetX MNXR92341.
- 1,2-Diacyl-sn-glycerol (dioctadecanoyl, n-C18:0) + UDPglucose -> H+ + Monoglucosyl-1,2 distearoylglycerol + UDP in the cytosol. Stearoyl-UDP-glucosyltransferase monoglucosyl, encoded by Bacillus_thuringiensis_HD571__.RAST.CDS.3636. MetaNetX MNXR94335.
- Monoglucosyl-1,2 distearoylglycerol + UDPglucose -> Diglucosyl-1,2 distearoylglycerol + H+ + UDP in the cytosol. Stearoyl-UDP-glucosyltransferase diglucosyl, encoded by Bacillus_thuringiensis_HD571__.RAST.CDS.3636. MetaNetX MNXR80518.
- Glycerol 3-phosphate + Tetradecanoyl-CoA (n-C14:0CoA) <-> 1-tetradecanoyl-sn-glycerol 3-phosphate + CoA in the cytosol. Tetradecanoyl-CoA(myristoyl)-glycerol-3-phosphate O-acyltransferase, encoded by Bacillus_thuringiensis_HD571__.RAST.CDS.1515 and Bacillus_thuringiensis_HD571__.RAST.CDS.1261. MetaNetX MNXR28660.
- dTDP-4-dehydro-6-deoxy-alpha-D-glucose(2-) -> dTDP-4-dehydro-6-deoxy-L-mannose(2-) in the cytosol. DTDP-4-Dehydrorhamnose 3, 5-Epimerase (EC 5.1.3.13), encoded by Bacillus_thuringiensis_HD571__.RAST.CDS.4330. MetaNetX MNXR74752.
- Myristoyllipoteichoic acid (n=24), linked, unsubstituted + 24 UDPglucose <-> 24 H+ + Myristoyllipoteichoic acid (n=24), linked, glucose substituted + 24 UDP in the cytosol. Myristoyl-lipoteichoic acid synthesis n=24 linked glucose substituted, encoded by Bacillus_thuringiensis_HD571__.RAST.CDS.3102. MetaNetX MNXR80535.
- Palmitoyllipoteichoic acid (n=24), linked, unsubstituted + 24 UDPglucose <-> 24 H+ + Palmitoyllipoteichoic acid (n=24), linked, glucose substituted + 24 UDP in the cytosol. Palmitoyl-lipoteichoic acid synthesis n=24 linked glucose substituted, encoded by Bacillus_thuringiensis_HD571__.RAST.CDS.3102. MetaNetX MNXR80534.
- Stearoyllipoteichoic acid (n=24), linked, unsubstituted + 24 UDPglucose <-> 24 H+ + Stearoyllipoteichoic acid (n=24), linked, glucose substituted + 24 UDP in the cytosol. Stearoyl-lipoteichoic acsd synthesis n=24 linked glucose substituted, encoded by Bacillus_thuringiensis_HD571__.RAST.CDS.3102. MetaNetX MNXR80536.
- Anteisopentadecanoyllipoteichoic acid (n=24), linked, unsubstituted + 24 UDPglucose <-> Anteisopentadecanoyllipoteichoic acid (n=24), linked, glucose substituted + 24 H+ + 24 UDP in the cytosol. Anteisopentadecanoyl-lipoteichoic acid synthesis n=24 linked glucose substituted, encoded by Bacillus_thuringiensis_HD571__.RAST.CDS.3102. MetaNetX MNXR80541.
- Anteisoheptadecanoyllipoteichoic acid (n=24), linked, unsubstituted + 24 UDPglucose <-> Anteisoheptadecanoyllipoteichoic acid (n=24), linked, glucose substituted + 24 H+ + 24 UDP in the cytosol. Anteisoheptadecanoyl-lipoteichoic acid synthesis n=24 linked glucose substituted, encoded by Bacillus_thuringiensis_HD571__.RAST.CDS.3102. MetaNetX MNXR80538.
- Isotetradecanoyllipoteichoic acid (n=24), linked, unsubstituted + 24 UDPglucose <-> 24 H+ + Isotetradecanoyllipoteichoic acid (n=24), linked, glucose substituted + 24 UDP in the cytosol. Isotetradecanoyl-lipoteichoic acid synthesis n=24 linked glucose substituted, encoded by Bacillus_thuringiensis_HD571__.RAST.CDS.3102. MetaNetX MNXR80539.
- Isopentadecanoyllipoteichoic acid (n=24), linked, unsubstituted + 24 UDPglucose <-> 24 H+ + Isopentadecanoyllipoteichoic acid (n=24), linked, glucose substituted + 24 UDP in the cytosol. Isopentadecanoyl-lipoteichoic acid synthesis n=24 linked glucose substituted, encoded by Bacillus_thuringiensis_HD571__.RAST.CDS.3102. MetaNetX MNXR80540.
- Isohexadecanoyllipoteichoic acid (n=24), linked, unsubstituted + 24 UDPglucose <-> 24 H+ + Isohexadecanoyllipoteichoic acid (n=24), linked, glucose substituted + 24 UDP in the cytosol. Isohexadecanoyl-lipoteichoic acid synthesis n=24 linked glucose substituted, encoded by Bacillus_thuringiensis_HD571__.RAST.CDS.3102. MetaNetX MNXR80542.
- Isoheptadecanoyllipoteichoic acid (n=24), linked, unsubstituted + 24 UDPglucose <-> 24 H+ + Isoheptadecanoyllipoteichoic acid (n=24), linked, glucose substituted + 24 UDP in the cytosol. Isoheptadecanoyl-lipoteichoic acid synthesis n=24 linked glucose substituted, encoded by Bacillus_thuringiensis_HD571__.RAST.CDS.3102. MetaNetX MNXR80537.
- 24 D-alanine + 24 ATP + Myristoyllipoteichoic acid (n=24), linked, unsubstituted -> 24 AMP + 24 H2O + Myristoyllipoteichoic acid (n=24), linked, D-alanine substituted + 24 Diphosphate in the cytosol. Myristoyl-lipoteichoic acid synthesis n=24 unlinked D-alanine substituted, encoded by Bacillus_thuringiensis_HD571__.RAST.CDS.504 or Bacillus_thuringiensis_HD571__.RAST.CDS.4505. MetaNetX MNXR94336.
- 24 D-alanine + 24 ATP + Palmitoyllipoteichoic acid (n=24), linked, unsubstituted -> 24 AMP + 24 H2O + Palmitoyllipoteichoic acid (n=24), linked, D-alanine substituted + 24 Diphosphate in the cytosol. Palmitoyl-lipoteichoic acid synthesis n=24 unlinked D-alanine substituted, encoded by Bacillus_thuringiensis_HD571__.RAST.CDS.504 or Bacillus_thuringiensis_HD571__.RAST.CDS.4505. MetaNetX MNXR28773.
- 24 D-alanine + 24 ATP + Stearoyllipoteichoic acid (n=24), linked, unsubstituted -> 24 AMP + 24 H2O + 24 Diphosphate + Stearoyllipoteichoic acid (n=24), linked, D-alanine substituted in the cytosol. Stearoyl-lipoteichoic acid synthesis n=24 unlinked D-alanine substituted, encoded by Bacillus_thuringiensis_HD571__.RAST.CDS.504 or Bacillus_thuringiensis_HD571__.RAST.CDS.4505. MetaNetX MNXR28775.
- Anteisopentadecanoyllipoteichoic acid (n=24), linked, unsubstituted + 24 D-alanine + 24 ATP -> Anteisopentadecanoyllipoteichoic acid (n=24), linked, D-alanine substituted + 24 AMP + 24 H2O + 24 Diphosphate in the cytosol. Anteisopentadecanoyl-lipoteichoic acid synthesis n=24 unlinked D-alanine substituted, encoded by Bacillus_thuringiensis_HD571__.RAST.CDS.4505 or Bacillus_thuringiensis_HD571__.RAST.CDS.504. MetaNetX MNXR80543.
- Anteisoheptadecanoyllipoteichoic acid (n=24), linked, unsubstituted + 24 D-alanine + 24 ATP -> Anteisoheptadecanoyllipoteichoic acid (n=24), linked, D-alanine substituted + 24 AMP + 24 H2O + 24 Diphosphate in the cytosol. Anteisoheptadecanoyl-lipoteichoic acid synthesis n=24 unlinked D-alanine substituted, encoded by Bacillus_thuringiensis_HD571__.RAST.CDS.4505 or Bacillus_thuringiensis_HD571__.RAST.CDS.504. MetaNetX MNXR28777.
- 24 D-alanine + 24 ATP + Isotetradecanoyllipoteichoic acid (n=24), linked, unsubstituted -> 24 AMP + 24 H2O + Isotetradecanoyllipoteichoic acid (n=24), linked, D-alanine substituted + 24 Diphosphate in the cytosol. Isotetradecanoyl-lipoteichoic acid synthesis n=24 unlinked D-alanine substituted, encoded by Bacillus_thuringiensis_HD571__.RAST.CDS.504 or Bacillus_thuringiensis_HD571__.RAST.CDS.4505. MetaNetX MNXR28778.
- 24 D-alanine + 24 ATP + Isopentadecanoyllipoteichoic acid (n=24), linked, unsubstituted -> 24 AMP + 24 H2O + Isopentadecanoyllipoteichoic acid (n=24), linked, D-alanine substituted + 24 Diphosphate in the cytosol. Isopentadecanoyl-lipoteichoic acid synthesis n=24 unlinked D-alanine substituted, encoded by Bacillus_thuringiensis_HD571__.RAST.CDS.4505 or Bacillus_thuringiensis_HD571__.RAST.CDS.504. MetaNetX MNXR28779.
- 24 D-alanine + 24 ATP + Isohexadecanoyllipoteichoic acid (n=24), linked, unsubstituted -> 24 AMP + 24 H2O + Isohexadecanoyllipoteichoic acid (n=24), linked, D-alanine substituted + 24 Diphosphate in the cytosol. Isohexadecanoyl-lipoteichoic acid synthesis n=24 unlinked D-alanine substituted, encoded by Bacillus_thuringiensis_HD571__.RAST.CDS.4505 or Bacillus_thuringiensis_HD571__.RAST.CDS.504. MetaNetX MNXR28781.
- 24 D-alanine + 24 ATP + Isoheptadecanoyllipoteichoic acid (n=24), linked, unsubstituted -> 24 AMP + 24 H2O + Isoheptadecanoyllipoteichoic acid (n=24), linked, D-alanine substituted + 24 Diphosphate in the cytosol. Isoheptadecanoyl-lipoteichoic acid synthesis n=24 unlinked D-alanine substituted, encoded by Bacillus_thuringiensis_HD571__.RAST.CDS.4505 or Bacillus_thuringiensis_HD571__.RAST.CDS.504. MetaNetX MNXR28776.
- Myristoyllipoteichoic acid (n=24), linked, unsubstituted + 24 UDP-N-acetyl-alpha-D-glucosamine(2-) <-> 24 H+ + Myristoyllipoteichoic acid (n=24), linked, N-acetyl-D-glucosamine + 24 UDP in the cytosol. myristoyl-lipoteichoic acid synthesis (n=24), linked, N-acetylglucosamine substituted (EC 2.7.8.-), encoded by Bacillus_thuringiensis_HD571__.RAST.CDS.2864. MetaNetX MNXR67455.
- Palmitoyllipoteichoic acid (n=24), linked, unsubstituted + 24 UDP-N-acetyl-alpha-D-glucosamine(2-) <-> 24 H+ + Palmitoyllipoteichoic acid (n=24), linked, N-acetyl-D-glucosamine + 24 UDP in the cytosol. palmitoyl-lipoteichoic acid synthesis (n=24), linked, N-acetylglucosamine substituted (EC 2.7.8.-), encoded by Bacillus_thuringiensis_HD571__.RAST.CDS.2864. MetaNetX MNXR67454.
- Stearoyllipoteichoic acid (n=24), linked, unsubstituted + 24 UDP-N-acetyl-alpha-D-glucosamine(2-) <-> 24 H+ + Stearoyllipoteichoic acid (n=24), linked, N-acetyl-D-glucosamine + 24 UDP in the cytosol. stearoyl-lipoteichoic acid synthesis (n=24), linked, N-acetylglucosamine substituted (EC 2.7.8.-), encoded by Bacillus_thuringiensis_HD571__.RAST.CDS.2864. MetaNetX MNXR67456.
- Anteisopentadecanoyllipoteichoic acid (n=24), linked, unsubstituted + 24 UDP-N-acetyl-alpha-D-glucosamine(2-) <-> Anteisopentadecanoyllipoteichoic acid (n=24), linked, N-acetyl-D-glucosamine + 24 H+ + 24 UDP in the cytosol. anteisopentadecanoyl-lipoteichoic acid synthesis (n=24), linked, N-acetylglucosamine substituted (EC 2.7.8.-), encoded by Bacillus_thuringiensis_HD571__.RAST.CDS.2864. MetaNetX MNXR67461.
- Anteisoheptadecanoyllipoteichoic acid (n=24), linked, unsubstituted + 24 UDP-N-acetyl-alpha-D-glucosamine(2-) <-> Anteisoheptadecanoyllipoteichoic acid (n=24), linked, N-acetyl-D-glucosamine + 24 H+ + 24 UDP in the cytosol. anteisoheptadecanoyl-lipoteichoic acid synthesis (n=24), linked, N-acetylglucosamine substituted (EC 2.7.8.-), encoded by Bacillus_thuringiensis_HD571__.RAST.CDS.2864. MetaNetX MNXR67458.
- Isotetradecanoyllipoteichoic acid (n=24), linked, unsubstituted + 24 UDP-N-acetyl-alpha-D-glucosamine(2-) <-> 24 H+ + Isotetradecanoyllipoteichoic acid (n=24), linked, N-acetyl-D-glucosamine + 24 UDP in the cytosol. isotetradecanoyl-lipoteichoic acid synthesis (n=24), linked, N-acetylglucosamine substituted (EC 2.7.8.-), encoded by Bacillus_thuringiensis_HD571__.RAST.CDS.2864. MetaNetX MNXR67459.
- Isopentadecanoyllipoteichoic acid (n=24), linked, unsubstituted + 24 UDP-N-acetyl-alpha-D-glucosamine(2-) <-> 24 H+ + Isopentadecanoyllipoteichoic acid (n=24), linked, N-acetyl-D-glucosamine + 24 UDP in the cytosol. isopentadecanoyl-lipoteichoic acid synthesis (n=24), linked, N-acetylglucosamine substituted (EC 2.7.8.-), encoded by Bacillus_thuringiensis_HD571__.RAST.CDS.2864. MetaNetX MNXR67460.
- Isohexadecanoyllipoteichoic acid (n=24), linked, unsubstituted + 24 UDP-N-acetyl-alpha-D-glucosamine(2-) <-> 24 H+ + Isohexadecanoyllipoteichoic acid (n=24), linked, N-acetyl-D-glucosamine + 24 UDP in the cytosol. isohexadecanoyl-lipoteichoic acid synthesis (n=24), linked, N-acetylglucosamine substituted (EC 2.7.8.-), encoded by Bacillus_thuringiensis_HD571__.RAST.CDS.2864. MetaNetX MNXR67462.
- Isoheptadecanoyllipoteichoic acid (n=24), linked, unsubstituted + 24 UDP-N-acetyl-alpha-D-glucosamine(2-) <-> 24 H+ + Isoheptadecanoyllipoteichoic acid (n=24), linked, N-acetyl-D-glucosamine + 24 UDP in the cytosol. isoheptadecanoyl-lipoteichoic acid synthesis (n=24), linked, N-acetylglucosamine substituted (EC 2.7.8.-), encoded by Bacillus_thuringiensis_HD571__.RAST.CDS.2864. MetaNetX MNXR67457.
- H+ + NADPH + UDP-N-acetyl-3-O-(1-carboxyvinyl)-D-glucosamine -> NADP+ + UDP-N-acetylmuramate in the cytosol. UDP-N-acetylenolpyruvoylglucosamine reductase (EC 1.1.1.158), encoded by Bacillus_thuringiensis_HD571__.RAST.CDS.4767 or Bacillus_thuringiensis_HD571__.RAST.CDS.1574 or Bacillus_thuringiensis_HD571__.RAST.CDS.2761. MetaNetX MNXR55988.
- L-alanine + ATP + UDP-N-acetylmuramate -> ADP + H+ + phosphate + UDP-N-acetylmuramoyl-L-alanine in the cytosol. UDP-N-acetylmuramoyl-L-alanine synthetase (EC 6.3.2.8), encoded by Bacillus_thuringiensis_HD571__.RAST.CDS.2377. MetaNetX MNXR55986.
- ATP + D-Glutamate + UDP-N-acetylmuramoyl-L-alanine -> ADP + H+ + phosphate + UDP-N-acetylmuramoyl-L-alanyl-D-glutamate in the cytosol. UDP-N-acetylmuramoyl-L-alanyl-D-glutamate synthetase (EC 6.3.2.9), encoded by Bacillus_thuringiensis_HD571__.RAST.CDS.1577. MetaNetX MNXR5205.
- meso-2,6-Diaminoheptanedioate + ATP + UDP-N-acetylmuramoyl-L-alanyl-D-glutamate -> ADP + H+ + phosphate + UDP-N-acetylmuramoyl-L-alanyl-D-gamma-glutamyl-meso-2,6-diaminopimelate in the cytosol. UDP-N-acetylmuramoyl-L-alanyl-D-glutamyl-meso-2,6-diaminopimelate synthetase (EC 6.3.2.13), encoded by Bacillus_thuringiensis_HD571__.RAST.CDS.1579. MetaNetX MNXR5186.
- D-Alanyl-D-alanine + ATP + UDP-N-acetylmuramoyl-L-alanyl-D-gamma-glutamyl-meso-2,6-diaminopimelate -> ADP + H+ + phosphate + UDP-N-acetylmuramoyl-L-alanyl-D-glutamyl-meso-2,6-diaminopimeloyl-D-alanyl-D-alanine in the cytosol. UDP-N-acetylmuramoyl-L-alanyl-D-glutamyl-meso-2,6-diaminopimeloyl-D-alanyl-D-alanine synthetase (EC 6.3.2.15), no gene assigned. MetaNetX MNXR5251.
- Farnesyl diphosphate + 8 Isopentenyl diphosphate -> 8 Diphosphate + Undecaprenyl diphosphate in the cytosol. Undecaprenyl diphosphate synthase (EC 2.5.1.31), encoded by Bacillus_thuringiensis_HD571__.RAST.CDS.1485. MetaNetX MNXR55990.
- 2-Octaprenyl-6-methoxy-1,4-benzoquinone + S-Adenosyl-L-methionine -> 2-Octaprenyl-3-methyl-6-methoxy-1,4-benzoquinone + S-Adenosyl-L-homocysteine + H+ in the cytosol. URFGTT (EC 2.1.1.-), encoded by Bacillus_thuringiensis_HD571__.RAST.CDS.3754 or Bacillus_thuringiensis_HD571__.RAST.CDS.1027. MetaNetX MNXR56039.

Genes: Bacillus_thuringiensis_HD571__.RAST.CDS.2864, Bacillus_thuringiensis_HD571__.RAST.CDS.4507, Bacillus_thuringiensis_HD571__.RAST.CDS.4508, Bacillus_thuringiensis_HD571__.RAST.CDS.504, Bacillus_thuringiensis_HD571__.RAST.CDS.4505, Bacillus_thuringiensis_HD571__.RAST.CDS.4506, Bacillus_thuringiensis_HD571__.RAST.CDS.3214, Bacillus_thuringiensis_HD571__.RAST.CDS.1358, Bacillus_thuringiensis_HD571__.RAST.CDS.1515, Bacillus_thuringiensis_HD571__.RAST.CDS.1261, Bacillus_thuringiensis_HD571__.RAST.CDS.3636, Bacillus_thuringiensis_HD571__.RAST.CDS.1578, Bacillus_thuringiensis_HD571__.RAST.CDS.5418, Bacillus_thuringiensis_HD571__.RAST.CDS.3055, Bacillus_thuringiensis_HD571__.RAST.CDS.4685, Bacillus_thuringiensis_HD571__.RAST.CDS.4184, Bacillus_thuringiensis_HD571__.RAST.CDS.4590, Bacillus_thuringiensis_HD571__.RAST.CDS.3323, Bacillus_thuringiensis_HD571__.RAST.CDS.3102, Bacillus_thuringiensis_HD571__.RAST.CDS.4330, Bacillus_thuringiensis_HD571__.RAST.CDS.1579, Bacillus_thuringiensis_HD571__.RAST.CDS.1920, Bacillus_thuringiensis_HD571__.RAST.CDS.1575, Bacillus_thuringiensis_HD571__.RAST.CDS.1408, Bacillus_thuringiensis_HD571__.RAST.CDS.1577, Bacillus_thuringiensis_HD571__.RAST.CDS.2377, Bacillus_thuringiensis_HD571__.RAST.CDS.4767, Bacillus_thuringiensis_HD571__.RAST.CDS.1574, Bacillus_thuringiensis_HD571__.RAST.CDS.2761, Bacillus_thuringiensis_HD571__.RAST.CDS.3454, Bacillus_thuringiensis_HD571__.RAST.CDS.3819, Bacillus_thuringiensis_HD571__.RAST.CDS.4520, Bacillus_thuringiensis_HD571__.RAST.CDS.368, Bacillus_thuringiensis_HD571__.RAST.CDS.1485, Bacillus_thuringiensis_HD571__.RAST.CDS.3754, Bacillus_thuringiensis_HD571__.RAST.CDS.1027

Subsystem: Cell wall biosynthesis